DTDP-L-rhamnose biosynthesis in Leptospira ryugenii

Class: Carbohydrate biosynthesis. Proteins placed by automatic annotation (unreviewed entries).

Member: dTDP-4-dehydrorhamnose 3,5-epimerase (EC 5.1.3.13). Genes: LPTSP4_02830 (A0A2P2DVY2)
  dTDP-4-dehydro-6-deoxy-alpha-D-glucose = dTDP-4-dehydro-beta-L-rhamnose [RHEA:16969]
Member: dTDP-4-dehydrorhamnose reductase (EC 1.1.1.133). Genes: LPTSP4_02840 (A0A2P2DVX7)
  dTDP-beta-L-rhamnose + NADP(+) = dTDP-4-dehydro-beta-L-rhamnose + NADPH + H(+) [RHEA:21796]
